Pseudoalteromonas donghaensis HJ51

Carbohydrate-active enzymes of this genome, by CAZy family (locus or protein name [GenBank protein]).
Taxonomy ID: 621376
Lineage: cellular organisms; Bacteria; Pseudomonadati; Pseudomonadota; Gammaproteobacteria; Alteromonadales; Pseudoalteromonadaceae; Pseudoalteromonas
Glycoside Hydrolases (GH) in 54 proteins; GlycosylTransferases (GT) in 27 proteins; Polysaccharide Lyases (PL) in 4 proteins; Carbohydrate Esterases (CE) in 4 proteins; Auxiliary Activitys (AA) in 1 proteins; Carbohydrate-Binding Modules (CBM) in 19 proteins

GH1
  D0907_09045 [AXV65408.1]
  D0907_12895 [AXV66106.1]
GH3
  D0907_11655 [AXV65874.1]
  D0907_12885 [AXV66104.1]
  D0907_18495 [AXV67582.1]
  D0907_09095 [AXV65416.1]
GH8
  D0907_11220 [AXV65793.1]
  D0907_19940 [AXV67612.1]
GH13
  D0907_16450 [AXV66920.1]
  D0907_05775 [AXV64828.1]
  D0907_07255 [AXV65070.1]
  D0907_19510 [AXV67493.1]
  D0907_07250 [AXV65069.1]
  D0907_07230 [AXV65065.1]
GH15
  D0907_07265 [AXV65072.1]
GH16
  D0907_12880 [AXV66103.1]
  D0907_09100 [AXV65417.1]
GH18+CBM5+CBM5
  D0907_18860 [AXV67369.1]
GH20
  D0907_14930 [AXV66489.1]
GH23
  D0907_00270 [AXV63823.1]
  D0907_03115 (MltF) [AXV64338.1]
GH23+CBM50+CBM50
  D0907_00070 [AXV63787.1]
  D0907_15170 [AXV66889.1]
GH23+CBM50+CBM50+CBM50
  D0907_10325 [AXV65635.1]
GH28
  D0907_19725 [AXV67531.1]
GH32+CBM38+GH32
  D0907_05750 [AXV64823.1]
GH37
  D0907_19490 [AXV67490.1]
GH43
  D0907_16235 [AXV66738.1]
  D0907_16195 [AXV66730.1]
  D0907_16230 [AXV66737.1]
  D0907_11785 [AXV65899.1]
  D0907_16200 [AXV66731.1]
GH43+CBM13+CBM13
  D0907_16250 [AXV66896.1]
GH43+CBM91
  D0907_19700 [AXV67597.1]
GH63
  D0907_20850 [AXV67779.1]
GH73
  D0907_04660 (FlgJ) [AXV64620.1]
GH77
  D0907_16715 (MalQ) [AXV66969.1]
GH97
  D0907_01405 [AXV64025.1]
GH103
  D0907_17175 [AXV67058.1]
GH105
  D0907_19710 [AXV67528.1]
  D0907_19705 [AXV67527.1]
GH109
  D0907_02600 [AXV64240.1]
GH146
  D0907_16210 [AXV66733.1]
GH171
  D0907_04175 [AXV64535.1]
GH186
  D0907_03690 [AXV64447.1]
GHnc
  D0907_09485 [AXV65492.1]
  D0907_10975 [AXV65749.1]
  D0907_10590 [AXV65676.1]
  D0907_09195 (MltG) [AXV65436.1]
GT1
  D0907_14590 [AXV66424.1]
GT2
  D0907_16550 [AXV66939.1]
  D0907_03685 (MdoH) [AXV64446.1]
  D0907_20405 [AXV67693.1]
  D0907_11210 [AXV65791.1]
  D0907_19930 [AXV67610.1]
  D0907_14845 [AXV66474.1]
GT4
  D0907_14740 [AXV66453.1]
  D0907_14860 (fragment) [AXV66477.1]
GT5
  D0907_16740 [AXV66974.1]
GT19
  D0907_05675 [AXV64810.1]
GT25
  D0907_16965 [AXV67017.1]
  D0907_02890 [AXV64294.1]
GT28
  D0907_02690 (MurG) [AXV64258.1]
GT30
  D0907_03145 [AXV64343.1]
GT35
  D0907_16730 [AXV66972.1]
GT51
  D0907_12495 (MrcB) [AXV66033.1]
  D0907_14530 [AXV66412.1]
GT56
  D0907_14785 [AXV66462.1]
GT81
  D0907_16445 [AXV66919.1]
GT118
  D0907_14865 [AXV66478.1]
GT119
  D0907_10585 (RodA) [AXV65675.1]
  D0907_02685 (FtsW) [AXV64257.1]
GTnc
  D0907_14770 [AXV66459.1]
  D0907_14760 [AXV66457.1]
  D0907_19610 [AXV67509.1]
  D0907_14880 (PseG) [AXV66481.1]
PL1
  D0907_09585 [AXV65511.1]
  D0907_11765 (fragment) [AXV65896.1]
PLnc
  D0907_14745 [AXV66454.1]
CE8+PL1
  D0907_09595 [AXV65513.1]
CE9
  D0907_06610 (NagA) [AXV64964.1]
CE11
  D0907_02720 [AXV64264.1]
CE12
  D0907_19735 [AXV67533.1]
AA10+CBM5
  D0907_18855 [AXV67368.1]
CBM5
  D0907_11665 [AXV65876.1]
CBM5+GH18+CBM5
  D0907_18850 [AXV67367.1]
CBM13+GH43
  D0907_12220 [AXV65983.1]
CBM41+CBM48+GH13
  D0907_01480 [AXV64038.1]
CBM48+GH13
  D0907_16725 (GlgX) [AXV66971.1]
  D0907_16720 (GlgB) [AXV66970.1]
CBM50
  D0907_00335 [AXV63836.1]
  D0907_15295 [AXV66560.1]
  D0907_03565 [AXV64422.1]
CBM73
  D0907_16080 [AXV66707.1]